# Lipid metabolism > fatty acid biosynthesis > acetyl-CoA carboxylation > monomeric acetyl-CoA carboxylase

Organism: Hordeum vulgare
Source: MapMan bin assignment (PLAZA 5.0)

Genes assigned to this bin (3):
- Horvu_MOREX_2H01G061200
- Horvu_MOREX_3H01G646100
- Horvu_MOREX_5H01G695700

Identifier: 5.1.3.1
Parent bin: Lipid metabolism > fatty acid biosynthesis > acetyl-CoA carboxylation
